UDP-N-acetyl-alpha-D-glucosamine biosynthesis in Trinickia dabaoshanensis

Class: Nucleotide-sugar biosynthesis. Proteins placed by automatic annotation (unreviewed entries).

Sub-pathway: UDP-N-acetyl-alpha-D-glucosamine from N-acetyl-alpha-D-glucosamine 1-phosphate
Step 1 of 1: UDP-N-acetylglucosamine diphosphorylase (EC 2.7.7.23); glucosamine-1-phosphate N-acetyltransferase (EC 2.3.1.157). Genes: glmU (C0Z18_11690, A0A2N7VSS3)
  N-acetyl-alpha-D-glucosamine 1-phosphate + UTP + H(+) = UDP-N-acetyl-alpha-D-glucosamine + diphosphate [RHEA:13509]
  alpha-D-glucosamine 1-phosphate + acetyl-CoA = N-acetyl-alpha-D-glucosamine 1-phosphate + CoA + H(+) [RHEA:13725]
